DTTP biosynthesis in Neogale vison

Class: Pyrimidine metabolism. Proteins placed by automatic annotation (unreviewed entries).

Member: thymidylate synthase (EC 2.1.1.45). Genes: TYSY (U6DSH6), ENSNVIG00000004423.1 (A0A8C7ADN0), TYMS (A0A8C7BBT9)
  dUMP + (6R)-5,10-methylene-5,6,7,8-tetrahydrofolate = 7,8-dihydrofolate + dTMP [RHEA:12104]
Other members. Genes: ENSNVIG00000008836.1 (A0A8C7ENH8)
